Proline degradation in Candidatus Izimaplasma bacterium HR1

Genome GCA_000755705.1 (Mycoplasmota); 1 of 2 orthologous groups present.

- AdhE, Succinate-semialdehyde dehydrogenase (COG1012; EC 1.2.1.16): KQ51_00599 (AIO18479.1, 859 aa), KQ51_01559 (AIO19435.1, 456 aa), KQ51_01822 (AIO19696.1, 517 aa)
Not found in this genome: PutA (COG0506)
